# Bacterial chemotaxis - Ktedonosporobacter rubrisoli
KEGG pathway kbs02030
Organism: Ktedonosporobacter rubrisoli (Prokaryotes > Bacteria > Chloroflexota > Ktedonosporobacter)
Projected from a reference pathway through KEGG orthologs, so not all of it need apply to this organism.
Class: Cellular Processes > Cell motility

[Interactions and regulation (reference wiring, genes placed by orthology)]
  D-Ribose activates EPA93_11960 [rbsB] group (EPA93_11960 [rbsB], EPA93_23340 [rbsB], EPA93_10260 [rbsB], EPA93_23935 [rbsB], EPA93_23985 [rbsB], EPA93_39280 [rbsB]).

[Genes]
  EPA93_11960: sugar ABC transporter substrate-binding protein [K10439]
  EPA93_23340: sugar ABC transporter substrate-binding protein [K10439]
  EPA93_10260: LacI family transcriptional regulator [K10439]
  EPA93_23935: sugar ABC transporter substrate-binding protein [K10439]
  EPA93_23985: hypothetical protein [K10439]
  EPA93_39280: sugar ABC transporter substrate-binding protein [K10439]
  EPA93_32945: chemotaxis protein CheW [K03408]
  EPA93_43020: purine-binding chemotaxis protein CheW [K03408]
